Organism: Pachyramphus minor. Proteins placed by automatic annotation (unreviewed entries).

Sub-pathway: UMP from uridine
Step 1 of 1: uridine/cytidine kinase (EC 2.7.1.48). Genes: Uckl1_1 (PACMIN_R10562, A0A7K5D6P1), Uck2 (PACMIN_R09254, A0A7K5DD02)
  uridine + ATP = UMP + ADP + H(+) [RHEA:16825]
  cytidine + ATP = CMP + ADP + H(+) [RHEA:24674]
Step 1 of 1: uridine/cytidine kinase (EC 2.7.1.48). Genes: Uck1 (PACMIN_R01969, A0A7K5CPC4), Uckl1_0 (PACMIN_R12599, A0A7K5CT29)
  cytidine + ATP = CMP + ADP + H(+) [RHEA:24674]
  uridine + ATP = UMP + ADP + H(+) [RHEA:16825]

Sub-pathway: uracil from uridine (phosphorylase route)
Step 1 of 1: uridine phosphorylase (EC 2.4.2.3); pyrimidine-nucleoside phosphorylase (EC 2.4.2.2). Genes: Upp1 (PACMIN_R13405, A0A7K5D493), Upp2 (PACMIN_R03739, A0A7K5D7K9)
  uridine + phosphate = alpha-D-ribose 1-phosphate + uracil [RHEA:24388]

Pathway: UMP biosynthesis via salvage pathway (pyrimidine metabolism) in Pachyramphus minor.
